beta-Lactam resistance - Acetobacter aceti
KEGG pathway aace01501
Organism: Acetobacter aceti (Prokaryotes > Bacteria > Alphaproteobacteria > Acetobacter)
Genes are placed on KEGG's reference pathway by orthology. The organism may not use every step.
Class: Human Diseases > Drug resistance: antimicrobial

The beta-lactam antibiotics are the most widely used group of antibiotics, which exert their effect by interfering with the structural crosslinking of peptidoglycans in bacterial cell walls. Over the past decades, a rapid increase in the number of beta-lactam-resistant clinical isolates is observed. Bacterial resistance to beta-lactam antibiotics can be achieved by any of the following strategies: producing inactivating enzymes called beta-lactamases, altering the beta-lactam targets of penicillin-binding proteins (PBPs), reducing transport of beta-lactams into the periplasmic space via changes in porins, and using the mechanisms for exclusion of beta-lactams by way of efflux pumps. Resistance may result from intrinsic properties of organisms, through gene mutations, and through plasmid- and transposon-specified genes.

## Interactions and regulation (reference wiring, genes placed by orthology)
* beta-Lactam antibiotics inhibits A0U92_05115 [mrcA], A0U92_10220 [mrdA], A0U92_04035 [ftsI] and the complex of A0U92_09240 [acrB] + A0U92_09245 [acrA] + A0U92_06485 [tolC]/A0U92_07385 [tolC]/A0U92_09235 [oprM].

## Genes
* A0U92_09245: efflux transporter periplasmic adaptor subunit [K03585]
* A0U92_09240: multidrug efflux RND transporter permease subunit [K18138]
* A0U92_09235: RND transporter [K18139]
* A0U92_06485: secretion protein [K12340]
* A0U92_07385: transporter [K12340]
* A0U92_05115: penicillin-binding protein [K05366; EC 2.4.99.28, 3.4.16.4]
* A0U92_10220: penicillin-binding protein 2 [K05515; EC 3.4.16.4]
* A0U92_04035: cell division protein FtsI [K03587; EC 3.4.16.4]
